# Carbohydrate metabolism > ribose metabolism > ribokinase

Organism: Malus domestica
Source: MapMan bin assignment (PLAZA 5.0)

Genes assigned to this bin (1):
- MD11G1273100

Identifier: 3.8.1
Parent bin: Carbohydrate metabolism > ribose metabolism
